KBase model GCF_000403645.1: Valine, leucine and isoleucine biosynthesis
Organism: Salinarchaeum sp. Harcht-Bsk1
8 reactions and 7 genes.
The model file names no subsystems; reactions are grouped by the subsystem or pathway that their identifiers have in BiGG, VMH, KEGG or MetaCyc, so a group may be only a fragment of its pathway.

1. acetyl-CoA:3-methyl-2-oxobutanoate C-acetyltransferase (thioester-hydrolysing, carboxymethyl-forming), EC 2.3.3.13, 4.1.3.12
   H2O + Acetyl-CoA + 3-Methyl-2-oxobutanoate -> CoA + H+ + 2-Isopropylmalate  (cytosol)
   Genes: L593_RS00805 and L593_RS05790
   KEGG R01213

2. 2-Isopropylmalate hydro-lyase, EC 4.2.1.33
   2-Isopropylmalate <-> H2O + 2-Isopropylmaleate  (cytosol)
   Genes: leuD [L593_RS00775] or leuC [L593_RS00780] or (leuD [L593_RS00775] and leuC [L593_RS00780])
   KEGG R03968

3. 3-Isopropylmalate hydro-lyase, EC 4.2.1.33
   3-Isopropylmalate <-> H2O + 2-Isopropylmaleate  (cytosol)
   Genes: leuD [L593_RS00775] or leuC [L593_RS00780] or (leuD [L593_RS00775] and leuC [L593_RS00780])
   KEGG R04001

4. (S)-2-Aceto-2-hydroxybutanoate:NADP+ oxidoreductase (isomerizing), EC 1.1.1.86, 5.4.99.3
   2-Aceto-2-hydroxybutanoate <-> (R)-3-Hydroxy-3-methyl-2-oxopentanoate  (cytosol)
   Genes: ilvC [L593_RS00790]
   KEGG R05069

5. (R)-2,3-Dihydroxy-3-methylpentanoate:NADP+ oxidoreductase (isomerizing), EC 1.1.1.86
   NADP + 2,3-Dihydroxy-3-methylvalerate <-> NADPH + H+ + (R)-3-Hydroxy-3-methyl-2-oxopentanoate  (cytosol)
   Genes: ilvC [L593_RS00790]
   KEGG R05068

6. 3-Isopropylmalate:NAD+ oxidoreductase, EC 1.1.1.85
   NAD + 3-Isopropylmalate <-> NADH + H+ + 2-isopropyl-3-oxosuccinate  (cytosol)
   Genes: L593_RS00760
   KEGG R04426

7. (R)-2,3-Dihydroxy-3-methylpentanoate hydro-lyase, EC 4.2.1.9
   2,3-Dihydroxy-3-methylvalerate -> H2O + 3MOP  (cytosol)
   Genes: ilvD [L593_RS09205]
   KEGG R05070

8. (R)-2,3-Dihydroxy-3-methylbutanoate:NADP+ oxidoreductase (isomerizing), EC 1.1.1.86
   NADP + 2,3-Dihydroxy-isovalerate <-> NADPH + H+ + 2-Oxo-3-hydroxyisovalerate  (cytosol)
   Genes: ilvC [L593_RS00790]
   KEGG R04440

Genes: L593_RS00805, L593_RS05790, ilvC, leuD, leuC, L593_RS00760, ilvD